Protein homeostasis > ubiquitin-proteasome system > N-degron pathways > Ac/N-degron pathway > Doa10 E3 ubiquitin ligase complex > E3 ubiquitin ligase component Doa10
Spirodela polyrhiza, MapMan bin assignment (PLAZA 5.0)

Identifier: 19.2.1.1.1.1
Parent bin: Protein homeostasis > ubiquitin-proteasome system > N-degron pathways > Ac/N-degron pathway > Doa10 E3 ubiquitin ligase complex

Genes assigned to this bin (2):
- Spipo0G0174500
- Spipo10G0047900
